xyloglucan biosynthesis

Organism: Capsicum annuum
Source: CannuumCyc enzyme list, placed on PMN pathways by enzyme name (computationally predicted pathway/genome database)

Identifier: PWY-5936
Pathway class: Polysaccharide Biosynthesis
Evidence in the reference record: experimental
References: PMID 17011813, 12837954, 12032363

Summary (from the reference record of this pathway):
General Background Xyloglucan is the major component of the hemicellulose in cell walls of dicotyledon type I and non-graminaceous monocotyledons plants. It also exists in some seeds of trees growing in the tropical zone. Xyloglucan interacts with cellulose microfibrils via hydrogen bonds to form a structural network that is assumed to play a key role in cell wall integrity. Cross-linking between the xyloglucan chains is a major factor in the stability of the resulting three-dimensional matrix. Xyloglucan has a backbone of β-1,4-linked glucose residues, most of which are substituted in C-6 by α-D-xylosyl residues [PMID 8252539]. Some of the xylosyl residues are further substituted by (1,2)-β-D-galactosyl residues, and some of the galactosyl residues are capped by (1,2)-α-L-fucose [PMID 12837954, 17011813]. A common terminology uses G for basic non-substituted glucosyl units within a xylosylglycan, X for glucose residues substituted by α-D-xylose, L for glucose residues substituted by α-D-xylose and β-D-galactose, and F for glucose residues substituted by α-D-xylose, β-D-galactose and α-L-fucose. Fucosyl residues are typically absent from seed xyloglucans but present on the xyloglucans in the vegatative portions of the same plant. Most xylosylglucans consist of repeating heptasaccharide XXXG units. The average molecular weight of xyloglucan is more than 50 000. About This Pathway The biosynthesis of xyloglucan is still not well understood. It is well established that xyloglucan is assembled within Golgi stacks and transported in Golgi-derived vesicles to the cell wall. The glucan synthase that is involved in xyloglucan synthesis is likely encoded by AT3G28180 gene, characterized from Nasturtium and Arabidopsis [PMID 17488821]. Three xyloglucan 6-xylosyltransferase enzymes that catalyze the transfer of xylose from UDP-α-D-xylose onto β(1,4)-linked glucan chains have been reported from Arabidopsis thaliana [PMID 12032363, 16982611, 18557833]. Two of the enzymes (AT3G62720 and AT4G02500) were shown to preferentially add one xylose to unsubstituted glucans at the second position from the non-reducing end. When using cellohexaose (GGGGGG), the preferred substrate, the enzymes produced mostly GGXGGG, with GGXXGG also formed after long incubations with a high substrate ratio [PMID 16982611]. While the activity of the third enzyme, AT1G74380, has not been well characterized, it has been shown that a mutant lacking it shows a reduced xyloglucan content [PMID 18557833]. A xyloglucan galactosyltransferase (AT2G20370) that attaches an α-L-D-galactose residue specifically to the third xylose residue within the XXXG core structure has been reported from Arabidopsis [PMID 12837954]. Other galactosyltransferases may be necessary for galactosylation of other opsitions [PMID 15020758]. Finally, the Arabidopsis xyloglucan α-1,2-fucosyltransferase (AT2G03220) that attaches an α-L-fucose residue to the third xylose residue within the XXXG core structure has been identified and characterized [PMID 11854459].

Reactions in order:
1. UDP-α-D-glucose + a 1,4-β-D-glucan => a 1,4-β-D-glucan + UDP (EC 2.4.1.168; RXN-12419)
   no enzyme is linked to this step in the database
2. a 1,4-β-D-glucan + UDP-α-D-xylose => a GXGG xylogulcan + UDP (EC 2.4.2.39; RXN-9461)
   enzyme: xyloglucan 6-xylosyltransferase, encoded by CA11g03920, CA12g15940, CA00g50080, CA01g25160, CA01g29710, CA02g25390, CA02g25400, CA02g26560, CA03g29800, CA04g16900, CA07g03680
3. a GXGG xylogulcan + 2 UDP-α-D-xylose => an XXXG xylogulcan + 2 UDP + 2 H+ (EC 2.4.2.39; RXN-12415)
   enzyme: xyloglucan 6-xylosyltransferase, encoded by CA11g03920, CA12g15940, CA00g50080, CA01g25160, CA01g29710, CA02g25390, CA02g25400, CA02g26560, CA03g29800, CA04g16900, CA07g03680
4. UDP-α-D-galactose + an XXXG xylogulcan => an XXLG xylogulcan + UDP (RXN-9462)
   enzyme: xyloglucan galactosyltransferase, encoded by CA01g02990, CA01g04830, CA01g04840, CA02g03620, CA00g91770, CA03g29810, CA07g07820, CA07g11370, CA09g06880
5. UDP-α-D-galactose + an XXLG xylogulcan => an XLLG xylogulcan + UDP (RXN-12418)
   no enzyme is linked to this step in the database
6. GDP-β-L-fucose + an XLLG xylogulcan => an XLFG xylogulcan + GDP + H+ (EC 2.4.1; RXN-9463)
   no enzyme is linked to this step in the database

Genes (20): CA11g03920, CA12g15940, CA00g50080, CA01g25160, CA01g29710, CA02g25390, CA02g25400, CA02g26560, CA03g29800, CA04g16900, CA07g03680, CA01g02990, CA01g04830, CA01g04840, CA02g03620, CA00g91770, CA03g29810, CA07g07820, CA07g11370, CA09g06880
